L-phenylalanine degradation in Pontibacter korlensis

Class: Amino-acid degradation. Proteins placed by automatic annotation (unreviewed entries).

Other members. Genes: PKOR_00655 (A0A0E3ZCX5)
